Phenylalanine metabolism - Pseudomonas parafulva
KEGG pathway ppv00360
Organism: Pseudomonas parafulva (Prokaryotes > Bacteria > other Gammaproteobacteria > Pseudomonas)
Derived from the reference map by orthology, which does not show that the pathway is active here.
Class: Metabolism > Amino acid metabolism

Reactions:
* 5-Carboxy-2-pentenoyl-CoA => (3S)-3-Hydroxyadipyl-CoA. 5-Carboxy-2-pentenoyl-CoA + H2O <=> (3S)-3-Hydroxyadipyl-CoA (R06942, EC 4.2.1.17). Catalysed by enoyl-CoA hydratase: NJ69_09765.
* Phenylpyruvate <=> L-Phenylalanine. L-Phenylalanine + 2-Oxoglutarate <=> Phenylpyruvate + L-Glutamate (R00694, EC 2.6.1.57, 2.6.1.9). Catalysed by histidinol-phosphate aminotransferase: NJ69_04535, NJ69_01445; aromatic-amino-acid transaminase: NJ69_03810, NJ69_07350.
* D-Phenylalanine => Phenylpyruvate. D-Phenylalanine + H2O + Quinone <=> Phenylpyruvate + Ammonia + Hydroquinone (R01374, EC 1.4.5.1). Catalysed by D-amino-acid dehydrogenase: NJ69_06925, NJ69_18310.
* Phenylpyruvate => 2-Hydroxyphenylacetate. Phenylpyruvate + Oxygen <=> 2-Hydroxyphenylacetate + CO2 (R01372, EC 1.13.11.27). Catalysed by 4-hydroxyphenylpyruvate dioxygenase: NJ69_07455.
* 2-Phenylacetamide => Phenylacetic acid. 2-Phenylacetamide + H2O <=> Phenylacetic acid + Ammonia (R02540, EC 3.5.1.4). Catalysed by amidase: NJ69_11925, NJ69_05940, NJ69_09920.
* L-Phenylalanine => 2-Phenylacetamide. L-Phenylalanine + Oxygen <=> 2-Phenylacetamide + CO2 (R00698, EC 1.11.1.21). Catalysed by catalase-peroxidase: NJ69_06170.
* L-Phenylalanine => Phenethylamine. L-Phenylalanine <=> Phenethylamine + CO2 (R00699, EC 4.1.1.28). Catalysed by aromatic-L-amino-acid/L-tryptophan decarboxylase: NJ69_05755.
* Phenethylamine <=> Phenylacetaldehyde. Phenethylamine + Oxygen + H2O <=> Phenylacetaldehyde + Ammonia + Hydrogen peroxide (R02613, EC 1.4.3.4). Catalysed by monoamine oxidase: NJ69_20930.
* L-Phenylalanine => L-Tyrosine. Tetrahydrobiopterin + L-Phenylalanine + Oxygen <=> Dihydrobiopterin + L-Tyrosine + H2O (R01795, EC 1.14.16.1). Catalysed by phenylalanine-4-hydroxylase: phhA (NJ69_11310).
